Hydrolases: acting on peptide bonds (peptidases) (EC 3.4) in the metabolic network seed_Opt224308_1 of Bacillus subtilis (strain 168)

- RXN0-6974.c (rxn12635): glycyl-L-methionine + H2O <=> glycine + L-methionine [cytoplasm]. Genes: peg.2450 or peg.3211 or peg.138 or peg.769. EC 3.4.13.18
- RXN0-6976.c (rxn12639): L-alanine + L-glutamine <=> L-alanyl-L-glutamine + H2O [cytoplasm]. Genes: peg.2450 or peg.3211 or peg.138 or peg.769. EC 3.4.13.18
- RXN0-6977.c (rxn12641): L-alanine + glycine <=> L-alanylglycine + H2O [cytoplasm]. Genes: peg.2450 or peg.3211 or peg.138 or peg.769. EC 3.4.11.1, 3.4.11.2, 3.4.13.18, 3.4.13.19
- RXN0-6978.c (rxn12642): L-alanine + L-histidine <=> L-alanyl-L-histidine + H2O [cytoplasm]. Genes: peg.2450 or peg.3211 or peg.138 or peg.769. EC 3.4.13.18
- RXN0-6983.c (rxn12646): glycyl-L-glutamine + H2O <=> glycine + L-glutamine [cytoplasm]. Genes: peg.2450 or peg.3211 or peg.138 or peg.769. EC 3.4.13.18
- Gly-Cys aminopeptidase (rxn12844): glycine + L-cysteine <=> Gly-Cys + H2O [cytoplasm]. Genes: peg.2450 or peg.3211 or peg.138 or peg.769. EC 3.4.11.2
- Gly-Try aminopeptidase (rxn12847): L-tyrosine + glycine <=> Gly-Tyr + H2O [cytoplasm]. Genes: peg.2450 or peg.3211 or peg.138 or peg.769. EC 3.4.11.2
- Gly-Phe aminopeptidase (rxn12846): glycine + L-phenylalanine <=> Gly-Phe + H2O [cytoplasm]. Genes: peg.2450 or peg.3211 or peg.138 or peg.769. EC 3.4.11.2
- RXN0-6975.c (rxn12633): L-alanine + L-aspartate <=> L-alanyl-L-aspartate + H2O [cytoplasm]. Genes: peg.2450 or peg.3211 or peg.138 or peg.769. EC 3.4.13.18
- RXN0-6979.c (rxn12643): L-alanine + L-leucine <=> L-alanyl-L-leucine + H2O [cytoplasm]. Genes: peg.2450 or peg.3211 or peg.138 or peg.769. EC 3.4.13.18
- RXN0-6987.c (rxn12637): L-aspartate + glycine <=> glycyl-L-aspartate + H2O [cytoplasm]. Genes: peg.2450 or peg.3211 or peg.138 or peg.769. EC 3.4.13.18
- Gly-Leu aminopeptidase (rxn12845): L-leucine + glycine <=> glycyl-L-leucine + H2O [cytoplasm]. Genes: peg.2450 or peg.3211 or peg.138 or peg.769. EC 3.4.11.2
- L-cysteinylglycine dipeptidase (rxn00650): L-cysteinylglycine + H2O <=> glycine + L-cysteine [cytoplasm]. Genes: peg.2450 or peg.3211 or peg.138 or peg.769. EC 3.4.11.1, 3.4.11.2, 3.4.11.23, 3.4.13.18
